Organism: Parahoeflea halophila. Proteins placed by automatic annotation (unreviewed entries).

Sub-pathway: chorismate from D-erythrose 4-phosphate and phosphoenolpyruvate
Step 2 of 7: 3-dehydroquinate synthase (EC 4.2.3.4). Genes: aroB (SAMN05877838_1549, A0A286I9B2)
  7-phospho-2-dehydro-3-deoxy-D-arabino-heptonate = 3-dehydroquinate + phosphate [RHEA:21968]
Step 3 of 7: 3-dehydroquinate dehydratase (EC 4.2.1.10). Genes: aroQ (SAMN05877838_2951, A0A286ID44)
  3-dehydroquinate = 3-dehydroshikimate + H2O [RHEA:21096]
Step 4 of 7: shikimate dehydrogenase (NADP(+)) (EC 1.1.1.25). Genes: aroE (SAMN05877838_1845, A0A286IC59)
  shikimate + NADP(+) = 3-dehydroshikimate + NADPH + H(+) [RHEA:17737]
Step 5 of 7: shikimate kinase (EC 2.7.1.71). Genes: aroK (SAMN05877838_1550, A0A286I9D9)
  shikimate + ATP = 3-phosphoshikimate + ADP + H(+) [RHEA:13121]
Step 6 of 7: 3-phosphoshikimate 1-carboxyvinyltransferase (EC 2.5.1.19). Genes: aroA (SAMN05877838_2075, A0A286IAM2), aroA (SAMN05877838_2614, A0A286ICB8)
  3-phosphoshikimate + phosphoenolpyruvate = 5-O-(1-carboxyvinyl)-3-phosphoshikimate + phosphate [RHEA:21256]
Step 7 of 7: chorismate synthase (EC 4.2.3.5). Genes: aroC (SAMN05877838_2585, A0A286IC97)
  5-O-(1-carboxyvinyl)-3-phosphoshikimate = chorismate + phosphate [RHEA:21020]

Pathway: chorismate biosynthesis (metabolic intermediate biosynthesis) in Parahoeflea halophila.
